Ribosome 30S subunit in Piscirickettsia salmonis LF-89 ATCC VR-1361

Genome GCF_000300295.4 (Gammaproteobacteria); 21 of 21 orthologous groups present.

- RpsA, Ribosomal protein S1 (COG0539): PSLF89_RS29025 (WP_017377748.1, 553 aa)
- RpsB, Ribosomal protein S2 (COG0052): PSLF89_RS21405 (WP_017376219.1, 255 aa)
- RpsC, Ribosomal protein S3 (COG0092): PSLF89_RS32050 (WP_017378031.1, 244 aa)
- RpsD, Ribosomal protein S4 or related protein (COG0522): PSLF89_RS31960 (WP_017378020.1, 206 aa)
- RpsE, Ribosomal protein S5 (COG0098): PSLF89_RS31995 (WP_016209764.1, 166 aa)
- RpsF, Ribosomal protein S6 (COG0360): PSLF89_RS27815 (WP_027242778.1, 108 aa)
- RpsG, Ribosomal protein S7 (COG0049): PSLF89_RS32100 (WP_016209732.1, 157 aa)
- RpsH, Ribosomal protein S8 (COG0096): PSLF89_RS32010 (WP_016209763.1, 130 aa)
- RpsI, Ribosomal protein S9 (COG0103): PSLF89_RS19850 (WP_017378350.1, 129 aa)
- RpsJ, Ribosomal protein S10 (COG0051): PSLF89_RS32085 (WP_016209760.1, 103 aa)
- RpsK, Ribosomal protein S11 (COG0100): PSLF89_RS31965 (WP_016209730.1, 129 aa)
- RpsL, Ribosomal protein S12 (COG0048): PSLF89_RS32105 (WP_016209765.1, 124 aa)
- RpsM, Ribosomal protein S13 (COG0099): PSLF89_RS31970 (WP_017378021.1, 118 aa)
- RpsN, Ribosomal protein S14 (COG0199): PSLF89_RS32015 (WP_026063699.1, 101 aa)
- RpsO, Ribosomal protein S15P/S13E (COG0184): PSLF89_RS32460 (WP_016209298.1, 88 aa)
- RpsP, Ribosomal protein S16 (COG0228): PSLF89_RS24870 (WP_016211283.1, 82 aa)
- RpsQ, Ribosomal protein S17 (COG0186): PSLF89_RS32035 (WP_017378029.1, 85 aa)
- RpsR, Ribosomal protein S18 (COG0238): PSLF89_RS27810 (WP_016209480.1, 75 aa)
- RpsS, Ribosomal protein S19 (COG0185): PSLF89_RS32060 (WP_017378032.1, 91 aa)
- RpsT, Ribosomal protein S20 (COG0268): PSLF89_RS20205 (WP_016210764.1, 86 aa)
- RpsU, Ribosomal protein S21 (COG0828): PSLF89_RS22640 (WP_016211035.1, 71 aa)
